Organism: Paracoccus subflavus. Proteins placed by automatic annotation (unreviewed entries).

Sub-pathway: L-lysine from L-alpha-aminoadipate (fungal route)
Step 3 of 3: saccharopine dehydrogenase (NAD(+), L-lysine-forming) (EC 1.5.1.7). Genes: EYE42_04025 (A0A4Q9G3S6)
  L-saccharopine + NAD(+) + H2O = L-lysine + 2-oxoglutarate + NADH + H(+) [RHEA:12440]

Pathway: L-lysine biosynthesis via AAA pathway (amino-acid biosynthesis) in Paracoccus subflavus.
